Pathway: Integrated stress response (ISR) signaling pathway - Chromohalobacter israelensis
KEGG pathway csa04156
Organism: Chromohalobacter israelensis (Prokaryotes > Bacteria > other Gammaproteobacteria > Chromohalobacter)
The steps and any description are KEGG's general ones. This genome's genes are matched to them by orthology.
Class: Cellular Processes > Cell growth and death

## Genes
Csal_2497: heat shock protein Hsp90 [K04079]
Csal_R0035: tRNA-Met [K14230]
Csal_R0048: tRNA-Met [K14230]
Csal_R0052: tRNA-Met [K14230]
Csal_R0082: tRNA-Met [K14230]
Csal_R0088: tRNA-Met [K14230]
Csal_3094: Chaperone DnaK [K04043]
Csal_2160: chaperonin GroEL [K04077; EC 5.6.1.7]
Csal_0174: ChaC-like protein [K07232; EC 4.3.2.7]
